Non-homologous end-joining - Paracoccus marcusii
KEGG pathway pmau03450
Organism: Paracoccus marcusii (Prokaryotes > Bacteria > Alphaproteobacteria > Paracoccus)
Genes are placed on KEGG's reference pathway by orthology. The organism may not use every step.
Class: Genetic Information Processing > Replication and repair

Nonhomologous end joining (NHEJ) eliminates DNA double-strand breaks (DSBs) by direct ligation. NHEJ involves binding of the KU heterodimer to double-stranded DNA ends, recruitment of DNA-PKcs (MRX complex in yeast), processing of ends, and recruitment of the DNA ligase IV (LIG4)-XRCC4 complex, which brings about ligation. A recent study shows that bacteria accomplish NHEJ using just two proteins (Ku and DNA ligase), whereas eukaryotes require many factors. NHEJ repairs DSBs at all stages of the cell cycle, bringing about the ligation of two DNA DSBs without the need for sequence homology, and so is error-prone.

Genes
  ligD (CP157_03253): bifunctional non-homologous end joining protein LigD [K01971; EC 6.5.1.1]
  ku (CP157_03252): DNA end-binding protein Ku [K10979]
